Organism: Hymenobacter edaphi. Proteins placed by automatic annotation (unreviewed entries).

Sub-pathway: 3-deoxy-D-manno-octulosonate from D-ribulose 5-phosphate
Step 2 of 3: 3-deoxy-8-phosphooctulonate synthase (EC 2.5.1.55). Genes: DLM85_16685 (A0A328BH15)
  D-arabinose 5-phosphate + phosphoenolpyruvate + H2O = 3-deoxy-alpha-D-manno-2-octulosonate-8-phosphate + phosphate [RHEA:14053]

Pathway: 3-deoxy-D-manno-octulosonate biosynthesis (carbohydrate biosynthesis) in Hymenobacter edaphi.
